L-histidine degradation into L-glutamate in Chryseobacterium polytrichastri

Class: Amino-acid degradation. Proteins placed by automatic annotation (unreviewed entries).

Sub-pathway: N-formimidoyl-L-glutamate from L-histidine
Step 1 of 3: histidine ammonia-lyase (EC 4.3.1.3). Genes: SAMN05444267_101895 (A0A1M7B0T9)
  L-histidine = trans-urocanate + NH4(+) [RHEA:21232]
Step 2 of 3: urocanate hydratase (EC 4.2.1.49). Genes: SAMN05444267_101635 (A0A1M6ZTJ0)
  4-imidazolone-5-propanoate = trans-urocanate + H2O [RHEA:13101]
